Organism: Rudanella paleaurantiibacter. Proteins placed by automatic annotation (unreviewed entries).

Sub-pathway: phenylpyruvate from prephenate
Step 1 of 1: prephenate dehydratase (EC 4.2.1.51); chorismate mutase (EC 5.4.99.5). Genes: pheA (F5984_13435, A0A7J5TYE9)
  prephenate + H(+) = 3-phenylpyruvate + CO2 + H2O [RHEA:21648]
  chorismate = prephenate [RHEA:13897]

Pathway: L-phenylalanine biosynthesis (amino-acid biosynthesis) in Rudanella paleaurantiibacter.
